Histidine metabolism in Mycobacterium talmoniae
Subsystem of 1858794.9 (emmamglass/ProbioticsAndWomensHealth), a genome-scale metabolic model of Mycobacterium talmoniae. It holds 13 reactions and 34 genes.
The model file names no subsystems; reactions are grouped by the subsystem or pathway that their identifiers have in BiGG, VMH, KEGG or MetaCyc, so a group may be only a fragment of its pathway.
The model names genes by KEGG entries, such as mvq:MYVA_1407. These are probably homologs, not this organism's own genes.

- Imidazole acetaldehyde + H2O + NAD <=> 4-Imidazoleacetate + NADH + 2 H+ in the cytosol. Imidazole acetaldehyde:NAD+ oxidoreductase (EC 1.2.1.3), encoded by mvq:MYVA_1407 or mmc:Mmcs_2008 or mpa:MAP_0602 or mjd:JDM601_3478 or mfj:MFLOJ_55470 or mjd:JDM601_1113 or mjd:JDM601_0095 or mmal:CKJ54_07260 or mxe:MYXE_46410 or mhad:B586_17705 or bxe:Bxe_A0172 or rhod:AOT96_30700 or mit:OCO_33880 or mjd:JDM601_3365.
- ATP + PRPP => Phosphoribosyl-ATP + PPi + H+ in the cytosol. Phosphoribosyladenosine Triphosphate:Pyrophosphate Phosphoribosyltransferase (EC 2.4.2.17), encoded by mhib:MHIB_12170.
- H2O + Phosphoribosyl-ATP => PPi + 2 H+ + Phosphoribosyl-AMP in the cytosol. Phosphoribosyl-Atp Pyrophosphatase (EC 3.6.1.31), encoded by mmal:CKJ54_10835.
- Phosphoribosyl-AMP + H2O <=> phosphoribosylformiminoaicar-phosphate in the cytosol. 1-(5-phospho-D-ribosyl)-AMP 1,6-hydrolase (EC 3.5.4.19), encoded by mdx:BTO20_17865.
- phosphoribosylformiminoaicar-phosphate <=> phosphoribulosylformimino-AICAR-phosphate in the cytosol. 1-(5-Phosphoribosyl)-5-[(5-Phosphoribosylamino)Methylideneamino]Imidazole-4-Carboxamide Ketol-Isomerase (EC 5.3.1.16), encoded by bao:BAMF_3334.
- L-Glutamine + phosphoribulosylformimino-AICAR-phosphate => D-erythro-imidazol-glycerol-phosphate + L-Glutamate + H+ + AICAR in the cytosol. GLUTAMIDOTRANS-RXN (EC 2.4.2.-, 4.1.3.-, 4.3.2.10), encoded by mhib:MHIB_16040 or mphl:MPHLCCUG_02805.
- imidazole acetol-phosphate + L-Glutamate <=> L-histidinol-phosphate + 2-Oxoglutarate in the cytosol. 5-Amino-2-oxopentanoate:2-oxoglutarate aminotransferase (EC 2.6.1.9), encoded by mjd:JDM601_2146 or mter:4434518_03288 or mir:OCQ_21050 or mit:OCO_43110 or mti:MRGA423_23770.
- H2O + L-histidinol-phosphate => L-Histidinol + Phosphate in the cytosol. HISTIDPHOS-RXN (EC 3.1.3.15), encoded by pary:A4V02_02875 or mkr:MKOR_18900.
- NAD + L-Histidinol <=> NADH + H+ + L-Histidinal in the cytosol. Histidinol dehydrogenase (EC 1.1.1.23), encoded by mva:Mvan_2804.
- L-Histidinal + H2O + NAD <=> NADH + 2 H+ + L-Histidine in the cytosol. Histidinal dehydrogenase (EC 1.1.1.23), encoded by mva:Mvan_2804.
- L-Histidine + 3 S-Adenosyl-L-methionine <=> Hercynine + 3 S-Adenosyl-homocysteine + 3 H+ in the cytosol. S-adenosyl-L-methionine:L-histidine Nalpha-methyltransferase (EC 2.1.1.44), encoded by mav:MAV_0402 or alo:CRK56189 or scl:sce7073.
- D-erythro-imidazol-glycerol-phosphate => H2O + imidazole acetol-phosphate in the cytosol. D-erythro-1-(Imidazol-4-yl)glycerol 3-phosphate hydro-lyase (EC 4.2.1.19), encoded by mjd:JDM601_2145.
- 4-Imidazolone-5-propanoate + H2O => N-Formimino-L-glutamate in the cytosol. 4-imidazolone-5-propanoate amidohydrolase (EC 3.5.2.7), encoded by vdi:Vdis_2495 or mix:AB663_003317.